MapMan bin: Protein modification > methylation
Species: Cenchrus purpureus
Database: MapMan bin assignment (PLAZA 5.0)
Identifier: 18.10
Parent bin: Protein modification
Child terms with annotated genes: Protein modification > methylation > glutamate O-carboxy-methyltransferase (1); Protein modification > methylation > type-I arginine N-methyltransferase (PRMT10) (2); Protein modification > methylation > type-II arginine N-methyltransferase (PRMT7) (3); Protein modification > methylation > protein-S-isoprenylcysteine O-carboxy-methyltransferase (2)

Protein modification > methylation > glutamate O-carboxy-methyltransferase (1):
- GWHGAORA013109

Protein modification > methylation > type-I arginine N-methyltransferase (PRMT10) (2):
GWHGAORA017433, GWHGAORA053686

Protein modification > methylation > type-II arginine N-methyltransferase (PRMT7) (3):
- GWHGAORA017714
- GWHGAORA053963
- GWHGAORA053974

Protein modification > methylation > protein-S-isoprenylcysteine O-carboxy-methyltransferase (2):
GWHGAORA021549 GWHGAORA062982
